# Carbohydrate metabolism > nucleotide sugar biosynthesis > UDP-D-galacturonic acid biosynthesis > UDP-D-glucuronic acid 4-epimerase

Organism: Solanum lycopersicum
Source: MapMan bin assignment (MapMan store resource 539)

Genes assigned to this bin (9):
LOC101245594 LOC101250671 LOC101251855 LOC101256973 LOC101257677 LOC101265133 LOC101266358 Solyc01g091200 Solyc09g092330

Identifier: 3.13.4.1
Parent bin: Carbohydrate metabolism > nucleotide sugar biosynthesis > UDP-D-galacturonic acid biosynthesis
